Methylglyoxal degradation in Coleofasciculus chthonoplastes PCC 7420

Class: Secondary metabolite metabolism. Proteins placed by automatic annotation (unreviewed entries).

Sub-pathway: (R)-lactate from methylglyoxal
Step 2 of 2: hydroxyacylglutathione hydrolase (EC 3.1.2.6). Genes: gloB (MC7420_3741, B4VX48)
  an S-(2-hydroxyacyl)glutathione + H2O = a 2-hydroxy carboxylate + glutathione + H(+) [RHEA:21864]
